Lysine metabolism in Bacteroides xylanisolvens ERR2230096
Subsystem of AGORA2 Bacteroides xylanisolvens ERR2230096, a genome-scale metabolic model of Bacteroides xylanisolvens ERR2230096, version 2.01. It holds 7 reactions and 4 genes.

reaction | equation | compartment | EC | gene rule | PMID
L,L-diaminopimelate aminotransferase | LL-2,6-Diaminoheptanedioate + 2-Oxoglutarate <=> L-glutamate + H2O + H+ + 2,3,4,5-Tetrahydrodipicolinate | cytosol | 2.6.1.83 | ERR2230096.contigs.RAST.CDS.4463 | -
Dihydrodipicolinate reductase (NADPH), reversible | 2,3-Dihydrodipicolinate + H+ + NADPH <=> NADP+ + 2,3,4,5-Tetrahydrodipicolinate | cytosol | 1.3.1.26 | - | -
diaminopimelate epimerase | LL-2,6-Diaminoheptanedioate <=> meso-2,6-Diaminoheptanedioate | cytosol | 5.1.1.7 | ERR2230096.contigs.RAST.CDS.4462 | -
diaminopimelate decarboxylase | meso-2,6-Diaminoheptanedioate + H+ => CO2 + L-lysine | cytosol | 4.1.1.20 | ERR2230096.contigs.RAST.CDS.4776 | -
Lysine 2,3-aminomutase (EC 5.4.3.2) | L-lysine <=> (3S)-3,6-Diaminohexanoate | cytosol | 5.4.3.2 | ERR2230096.contigs.RAST.CDS.2555 | -
dihydrodipicolinate synthase | L-Aspartate 4-semialdehyde + Pyruvate => 2,3-Dihydrodipicolinate + 2 H2O + H+ | cytosol | 4.3.3.7 | - | -
L-2-Amino-6-oxopimelate conversion to 2,3,4,5-Tetrahydrodipicolinate (spontaneous) | L-2-Amino-6-oxopimelate => H2O + H+ + 2,3,4,5-Tetrahydrodipicolinate | cytosol | - | - | -

Genes: ERR2230096.contigs.RAST.CDS.4463, ERR2230096.contigs.RAST.CDS.4776, ERR2230096.contigs.RAST.CDS.4462, ERR2230096.contigs.RAST.CDS.2555